EMBL GEMs Enterococcus italicus DSM 15952: Amino acids and related molecules
Organism: Enterococcus italicus DSM 15952
10 reactions and 8 genes.
The model file names no subsystems; reactions are grouped by the subsystem or pathway that their identifiers have in BiGG, VMH, KEGG or MetaCyc, so a group may be only a fragment of its pathway.

1. Tetrahydrodipicolinate acetyltransferase (APATi), EC 2.3.1.-, 2.3.1.89
   Acetyl-CoA + H2O + 2,3,4,5-Tetrahydrodipicolinate => CoA + N Acetyl L 2 amino 6 oxopimelate  (cytosol)
   Genes: WP_007208867.1

2. Acetyl L L diaminopimelate aminotransferase (APTA1i)
   L-Glutamate + N Acetyl L 2 amino 6 oxopimelate => 2-Oxoglutarate + N6 Acetyl LL 2 6 diaminopimelate  (cytosol)
   Genes: NE257_RS10625 [WP_040365966_1]

3. N6 acetyl LL 2 6 diaminoheptanedioate amidohydrolase (ADPDA)
   H2O + N6 Acetyl LL 2 6 diaminopimelate <=> LL-2,6-Diaminoheptanedioate + Acetate  (cytosol)
   Genes: WP_040366907.1

4. Ornithine transacetylase (ORNTAC_1), EC 2.3.1.35
   N2-Acetyl-L-ornithine + L-Glutamate <=> N-Acetyl-L-glutamate + L Ornithine  (cytosol)
   Genes: WP_007208979.1

5. O succinylhomoserine lyase  methanethiol (SHSL3), EC 4.2.99.9
   O-Succinyl-L-homoserine + Methanethiol => H+ + L-Methionine + Succinate  (cytosol)
   Genes: WP_007208939.1

6. L methionine R oxide  H2O2 (METSR_R2)
   Hydrogen peroxide + L-Methionine => H2O + L methionine R oxide  (cytosol)
   Genes: msrB [WP_007207562_1]

7. L methionine R oxide reductase  trdrd (METSR_R1)
   Reduced thioredoxin + L methionine R oxide => H2O + L-Methionine + Oxidized thioredoxin  (cytosol)
   Genes: msrB [WP_007207562_1]

8. L methionine S oxide reductase  H2O2 (METSR_S2)
   Hydrogen peroxide + L-Methionine => H2O + L Methionine S oxide  (cytosol)
   Genes: msrA [WP_007208149_1]

9. L methionine S oxide reductase  trdrd (METSR_S1), EC 1.8.4.13, 1.8.4.14
   Reduced thioredoxin + L Methionine S oxide => H2O + L-Methionine + Oxidized thioredoxin  (cytosol)
   Genes: msrA [WP_007208149_1]

10. Tryptophanase  L cysteine (TRPAS1), EC 4.4.1.1, 4.4.1.28, 4.4.1.8
   L-Cysteine + H2O => H+ + Hydrogen sulfide + Ammonium + Pyruvate  (cytosol)
   Genes: WP_040366091.1

Genes: WP_040366907.1, WP_007208867.1, NE257_RS10625, msrB, msrA, WP_007208979.1, WP_007208939.1, WP_040366091.1